Gut microbiome atlas model msp_0058: Exchange and demand reactions
Organism: [Ruminococcus] gnavus (metagenomic species pangenome msp_0058)
144 reactions.

Boundary reactions, boundary, both ways: Cl-; Cu2+; Mg; Ca2+; H2O; H2; Fe2+; fe3; L-Alanine; L-Arginine; L-Asparagine; L-Aspartate; L-Cysteine; L-Glutamate; L-Glutamine; L-Histidine; L-Isoleucine; L-Leucine; L-Lysine; L-Methionine; L-Phenylalanine; L-Threonine; L-Tryptophan; L-Tyrosine; L-Valine; Glycine; L-Proline; Mn2+; Co2+; Folate; H+; Zn2+; L-Serine.

Boundary reactions, boundary, closed by default: Sulfate; O2; H2S; Amylotriose; BIOT; Cytidine; Cytosine; D-Alanine; Deoxyguanosine; Deoxyinosine; Deoxyuridine; Glycerol; GSH; Guanine; Homocysteine; L-Inositol; Ornithine; PPi; XAN; 5'-Deoxyadenosine; BET; Calomide; Carnosine; Cbl; Citrate; Cys-Gly; Dulcose; Glycolaldehyde; Maltohexaose; Methanol; N-Acetyl-D-glucosamine; PM; Putrescine; Salicin; Sorbitol; Spermidine; Taurine; Thiamin; TRHL; Tryptamine; Tyramine; Ursin; Oxidized glutathione; Adenine; Nicotinamide; D-Glutamate; N-Acetyl-D-mannosamine; Siroheme; Menaquinone 7; 2-Demethylmenaquinone 8; Menaquinone 8; Ubiquinone-8; Neu5Ac; Nicotinamide ribonucleotide; 1,2-Diacyl-sn-glycerol dioctadecanoyl; Cholesterol; L-Fucose; Arabinan; Amylose; Melitose; H2O2; Sulfite.

Boundary reactions, boundary, leaves the system: NH3; Biomass; Butyrate; D-Lactate; Ethanol; Formate; L-Lactate; Propionate; CO2; Acetate; Succinate; (S,S)-2,3-Butanediol; Acetaldehyde; Choline; Acetoacetate; Formaldehyde; Fumarate; indol; Isovaleric acid.

Boundary reactions, boundary, enters the system: Nitrite; Phosphate; D-Glucose; Adenosine; AMP; Deoxyadenosine; Deoxycytidine; D-Ribose; Heme; HYXN; Inosine; LACT; L-Arabinose; Maltose; Niacin; Pyridoxal; Riboflavin; Sucrose; Thymidine; Thyminose; Uracil; Uridine; D-Arabinose; PAN; D-Fructose; D-Mannose; L-Rhamnose; beta D-Galactose; Starch; Melibiose.